A KEGG organism pathway
Organism: Treponema primitia (Prokaryotes > Bacteria > Spirochaetota > Treponema)
Genes are placed on KEGG's reference pathway by orthology. The organism may not use every step.

[Interactions and regulation (reference wiring, genes placed by orthology)]
  luxS is linked to R-THMF (relation type not given).

[Genes]
  luxS (TREPR_3176): S-ribosylhomocysteinase LuxS [K07173; EC 4.4.1.21]
  TREPR_0382: anthranilate synthase component 1 (Anthranilate synthasecomponent I) [K01657; EC 4.1.3.27]
  TREPR_0383: para-aminobenzoate/anthranilate synthase glutamine amidotransferasecomponent II [K01658; EC 4.1.3.27]
  TREPR_1052: putative lipoprotein [K10555]
  TREPR_3784: FGGY domain protein [K11216; EC 2.7.1.189]
  TREPR_3783: deoxyribose-phosphate aldolase superfamily [K08321; EC 2.3.1.245]
  TREPR_0084: PotD protein [K02055]
  TREPR_0087: ABC transporter, permease protein [K02053]
  TREPR_0086: PotB protein [K02054]
  TREPR_0085: spermidine/putrescine import ATP-binding protein PotA [K02052]
  TREPR_0185: extracellular ligand-binding receptor [K01999]
  TREPR_1122: extracellular ligand-binding receptor [K01999]
  TREPR_0444: receptor family ligand-binding protein [K01999]
  TREPR_0432: extracellular ligand-binding receptor [K01999]
  TREPR_1123: inner-membrane translocator [K01997]
  TREPR_0442: putative inner-membrane translocator [K01997]
  TREPR_0433: inner-membrane translocator [K01997]
  TREPR_1124: high-affinity branched-chain amino acid transport system permease protein LivM [K01998]
  TREPR_0443: putative inner-membrane translocator [K01998]
  TREPR_0434: high-affinity branched chain amino acid ABC transporter, permease protein [K01998]
  TREPR_1125: branched-chain amino acid ABC transporter [K01995]
  TREPR_0440: branched-chain amino acid transport ATP-binding protein LivG [K01995]
  TREPR_0435: high affinity branched-chain amino acid ABC transporter, ATP-binding protein [K01995]
  TREPR_1126: branched-chain amino acid ABC transporter [K01996]
  TREPR_0441: high affinity branched-chain amino acid ABC transporter, ATP-binding protein [K01996]
  TREPR_0436: high-affinity branched-chain amino acid ABC transporter, ATP-binding protein [K01996]
  TREPR_2075: putative lipoprotein [K20276]
  TREPR_1438: putative lipoprotein [K20276]
  TREPR_0175: AMP-binding enzyme family protein [K01897; EC 6.2.1.3]
  TREPR_1173: long-chain acyl-CoA synthetase [K01897; EC 6.2.1.3]
  TREPR_0987: AMP-dependent synthetase and ligase [K01897; EC 6.2.1.3]
  TREPR_3815: cyclic nucleotide-binding protein [K10914]
  TREPR_1068: cyclic nucleotide-binding protein [K10914]
  TREPR_1700: transcriptional regulator, Crp/Fnr family [K10914]
  TREPR_3667: periplasmic murein peptide-binding protein [K15580]
  TREPR_3661: oligopeptide transport system permease protein OppB [K15581]
  TREPR_3662: oligopeptide transport system permease protein OppC [K15582]
  TREPR_3663: oligopeptide transport ATP-binding protein OppD [K15583]
  TREPR_3664: oligopeptide transport ATP-binding protein AppF [K10823]
  TREPR_3546: putative extracellular solute-binding protein, family 5 [K02035]
  TREPR_1955: ABC transporter peptide-binding protein [K02035]
  TREPR_1780: bacterial extracellular solute-binding protein, family 5 [K02035]
  TREPR_2433: putative ABC transporter component [K02035]
  TREPR_2432: putative dipeptide-binding abc transporter protein [K02035]
  TREPR_1332: extracellular solute-binding protein family 5 [K02035]
  TREPR_0936: putative bacterial extracellular solute-binding protein, family 5 [K02035]
  TREPR_0830: OppA1 [K02035]
  TREPR_1533: putative transporter [K02035]
  TREPR_3270: peptide/opine/nickel ABC transporter [K02035]
  TREPR_2131: oligopeptide ABC transporter, oligopeptide-binding protein [K02035]
  TREPR_0707: dipeptide-binding protein [K02035]
  TREPR_0480: extracellular solute-binding protein, family 5 [K02035]
  TREPR_0671: putative ABC transporter peptide-binding protein [K02035]
  TREPR_3026: oligopeptide ABC transporter substrate-binding protein [K02035]
  TREPR_3027: oligopeptide ABC transporter substrate-binding protein [K02035]
  TREPR_3139: bacterial extracellular solute-binding protein, family 5 [K02035]
  TREPR_1377: putative oligopeptide ABC transporter substrate-binding protein [K02035]
  TREPR_3542: probable peptide ABC transporter permease protein y4tP [K02033]
  TREPR_0703: inner membrane ABC transporter permease protein YddR [K02033]
  gsiC (TREPR_1956): glutathione ABC transporter, permease protein [K02033]
  TREPR_1785: oligopeptide transport system permease protein AppB [K02033]
  TREPR_2431: ABC transporter, permease protein [K02033]
  TREPR_1376: probable peptide ABC transporter permease protein y4tP [K02033]
  TREPR_1333: ABC transporter, permease protein [K02033]
  TREPR_0934: probable peptide ABC transporter permease protein y4tP [K02033]
  TREPR_0825: oligopeptide transport system permease protein OppB [K02033]
  TREPR_1532: oligopeptide transport system permease protein AppB [K02033]
  TREPR_3269: ABC transporter, permease protein [K02033]
  TREPR_2130: oligopeptide transport system permease protein AppB [K02033]
  TREPR_3028: oligopeptide transport system permease protein AppB [K02033]
  TREPR_0479: ABC transporter, permease protein [K02033]
  TREPR_0672: oligopeptide transport system permease protein AppB [K02033]
  TREPR_1957: glutathione transport system permease protein GsiD [K02034]
  TREPR_1784: oligopeptide transport system permease protein AppC [K02034]
  TREPR_2430: glutathione transport system permease protein GsiD [K02034]
  TREPR_1375: dipeptide transport system permease protein DppC [K02034]
  TREPR_1334: ABC transporter, permease protein [K02034]
  TREPR_0826: glutathione transport system permease protein GsiD [K02034]
  TREPR_3268: ABC transporter, permease protein [K02034]
  TREPR_2129: oligopeptide transport system permease protein AppC [K02034]
  TREPR_3029: glutathione transport system permease protein GsiD [K02034]
  TREPR_0704: glutathione transport system permease protein GsiD [K02034]
  TREPR_0935: glutathione transport system permease protein GsiD [K02034]
  TREPR_0673: glutathione transport system permease protein GsiD [K02034]
  TREPR_0478: oligopeptide transport system permease protein AppC [K02034]
  TREPR_3543: glutathione import ATP-binding protein GsiA [K02031]
  TREPR_1531: peptide/opine/nickel uptake family ABC transporter, permease/ATP-binding protein [K02031]
  TREPR_0933: oligopeptide transport ATP-binding protein AppD [K02031]
  TREPR_0705: oligopeptide transport ATP-binding protein OppD [K02031]
  TREPR_1374: oligopeptide transport ATP-binding protein AppD [K02031]
  TREPR_1958: oligopeptide transport ATP-binding protein OppD [K02031]
  TREPR_1787: oligopeptide transport ATP-binding protein AppD [K02031]
  TREPR_0827: dipeptide transport ATP-binding protein DppD [K02031]
  TREPR_3267: oligopeptide/dipeptide ABC transporter, ATP-binding protein [K02031]
  TREPR_3295: glutathione import ATP-binding protein GsiA [K02031]
  TREPR_0674: oligopeptide transport ATP-binding protein OppD [K02031]
  TREPR_0477: dipeptide transport ATP-binding protein DppD [K02031]
  TREPR_2429: dipeptide transport ATP-binding protein DppD [K02031]
  TREPR_2128: dipeptide transport ATP-binding protein DppD [K02031]
  TREPR_0706: oligopeptide transport ATP-binding protein AppF [K02032]
  TREPR_1959: oligopeptide transport ATP-binding protein AppF [K02032]
  TREPR_0932: oligopeptide transport ATP-binding protein AppF [K02032]
  TREPR_3031: oligopeptide transport ATP-binding protein AppF [K02032]
  TREPR_2428: oligopeptide transport ATP-binding protein AppF [K02032]
  TREPR_1373: oligopeptide transport ATP-binding protein AppF [K02032]
  TREPR_0476: oligopeptide transport ATP-binding protein AppF [K02032]
  TREPR_2127: oligopeptide transport ATP-binding protein AppF [K02032]
  TREPR_1530: oligopeptide transport ATP-binding protein AppF [K02032]
  TREPR_0675: oligopeptide transport ATP-binding protein AppF [K02032]
  TREPR_1786: oligopeptide transport ATP-binding protein AppF [K02032]
  TREPR_0503: inner membrane protein OxaA [K03217]
  secE (TREPR_0924): preprotein translocase, SecE subunit [K03073]
  TREPR_1144: translocase [K03075]
  secY (TREPR_1497): preprotein translocase, SecY subunit [K03076]
  TREPR_1545: preprotein translocase, YajC subunit [K03210]
  secA (TREPR_2352): preprotein translocase, SecA subunit [K03070; EC 7.4.2.8]
  ftsY (TREPR_1768): signal recognition particle-docking protein FtsY [K03110]
  ffh (TREPR_0615): signal recognition particle protein [K03106; EC 3.6.5.4]

The pathway described above: Quorum sensing - Treponema primitia
KEGG pathway tpi02024
Class: Cellular Processes > Cellular community - prokaryotes
